NAD(+) biosynthesis in Nelumbo nucifera

Class: Cofactor biosynthesis. Proteins placed by automatic annotation (unreviewed entries).

Sub-pathway: iminoaspartate from L-aspartate (oxidase route)
Step 1 of 1: L-aspartate oxidase (EC 1.4.3.16). Genes: LOC104587207 (A0A1U7Z693), HUJ06_009792 (A0A822YHJ3)
  L-aspartate + O2 = iminosuccinate + H2O2 [RHEA:25876]

Sub-pathway: nicotinate D-ribonucleotide from nicotinate
Step 1 of 1: nicotinate phosphoribosyltransferase (EC 6.3.4.21). Genes: LOC104601745 (A0A1U8A9V6), LOC104606581 (A0A1U8AQP1), HUJ06_015637 (A0A822Z4P7)
  5-phospho-alpha-D-ribose 1-diphosphate + nicotinate + ATP + H2O = nicotinate beta-D-ribonucleotide + ADP + phosphate + diphosphate [RHEA:36163]

Sub-pathway: deamido-NAD(+) from nicotinate D-ribonucleotide
Step 1 of 1: nicotinate-nucleotide adenylyltransferase (EC 2.7.7.18); nicotinamide-nucleotide adenylyltransferase (EC 2.7.7.1). Genes: LOC104594258 (A0A1U7ZGA8), HUJ06_025136 (A0A822XVA0)
  nicotinate beta-D-ribonucleotide + ATP + H(+) = deamido-NAD(+) + diphosphate [RHEA:22860]
  beta-nicotinamide D-ribonucleotide + ATP + H(+) = diphosphate + NAD(+) [RHEA:21360]

Sub-pathway: NAD(+) from deamido-NAD(+) (L-Gln route)
Step 1 of 1: NAD(+) synthase (glutamine-hydrolyzing) (EC 6.3.5.1). Genes: LOC104588790 (A0A1U7YZT4), HUJ06_007908 (A0A822YXJ5)
  deamido-NAD(+) + L-glutamine + ATP + H2O = L-glutamate + AMP + diphosphate + NAD(+) + H(+) [RHEA:24384]

Sub-pathway: quinolinate from iminoaspartate
Step 1 of 1: quinolinate synthase (EC 2.5.1.72). Genes: LOC104593058 (A0A1U7ZBU1)
  iminosuccinate + dihydroxyacetone phosphate = quinolinate + phosphate + 2 H2O + H(+) [RHEA:25888]

Not placed at a step:
Other members. Genes: LOC104603558 (A0A1U8AS89), HUJ06_009618 (A0A822YE53), HUJ06_031493 (A0A822YGC0)
